A KEGG organism pathway
Organism: Corynebacterium marinum (Prokaryotes > Bacteria > Actinomycetota > Corynebacterium)
Genes are placed on KEGG's reference pathway by orthology. The organism may not use every step.

## Interactions and regulation (reference wiring, genes placed by orthology)
  iscS activates thtR/B840_05940 [TST]/B840_11255 [TST].
  B840_00870 [moaD] binds B840_00850 [moeZR]/B840_07880 [moeZR].
  B840_00870 [moaD] activates B840_00855 [MOCS2B].
  iscS activates B840_00850 [moeZR]/B840_07880 [moeZR].

## Genes
  iscS (B840_05165): Cysteine desulfurase [K04487; EC 2.8.1.7]
  B840_05940: thiosulfate transferase [K01011; EC 2.8.1.1, 2.8.1.2]
  thtR (B840_02550): Thiosulfate sulfurtransferase [K01011; EC 2.8.1.1, 2.8.1.2]
  B840_11255: hypothetical protein [K01011; EC 2.8.1.1, 2.8.1.2]
  mnmA (B840_05190): tRNA-specific 2-thiouridylase MnmA [K00566; EC 2.8.1.13]
  B840_00855: molybdopterin converting factor, large subunit [K03635; EC 2.8.1.12]
  moaA (B840_05025): Cyclic pyranopterin monophosphate synthase [K03639; EC 4.1.99.22]
  B840_00870: hypothetical protein [K03636]
  B840_00850: molybdopterin biosynthesis protein MoeB [K21147; EC 2.7.7.80, 2.7.7.-, 2.8.1.11, 2.8.1.-]
  B840_07880: thiamine biosynthesis protein ThiF [K21147; EC 2.7.7.80, 2.7.7.-, 2.8.1.11, 2.8.1.-]
  moaC (B840_05015): molybdenum cofactor biosynthesis protein [K03637; EC 4.6.1.17]
  B840_07870: hypothetical protein [K03154]

The pathway described above: Sulfur relay system - Corynebacterium marinum
KEGG pathway cmq04122
Class: Genetic Information Processing > Folding, sorting and degradation
